Sphingolipid metabolism - Rivularia sp. PCC 7116
KEGG pathway riv00600
Organism: Rivularia sp. PCC 7116 (Prokaryotes > Bacteria > Cyanobacteriota > Rivularia)
The steps and any description are KEGG's general ones. This genome's genes are matched to them by orthology.
Class: Metabolism > Lipid metabolism

Reactions
- 3-Dehydrosphinganine => Oxidized ceramide. 3-Dehydrosphinganine + Acyl-CoA <=> Oxidized ceramide + CoA (R13552, EC 2.3.1.-). Catalysed by bacterial ceramide synthase: Riv7116_5898.
- Glucosylceramide => N-Acylsphingosine. Glucosylceramide + H2O <=> D-Glucose + N-Acylsphingosine (R01498, EC 3.2.1.45). Catalysed by non-lysosomal glucosylceramidase: Riv7116_0388.
- D-Glucosylsphingosine => Sphingosine. D-Glucosylsphingosine + H2O <=> D-Glucose + Sphingosine (R13178, EC 3.2.1.45). Catalysed by non-lysosomal glucosylceramidase: Riv7116_0388.
